Disease: Morbid Obesity and Spermatogenic Failure
Species: Mus musculus
Database: Rat Genome Database disease ontology annotations
Identifier: DOID:9004698
Synonyms: MOSPGF
Parent terms: is a spermatogenic failure; is a morbid obesity
Evidence codes: ISO sequence orthology

Genes annotated directly (1):
- Cep19 (centrosomal protein 19): ISO from OMIM; ISO from ClinVar PMID:28492532
